Phospholipid metabolism in Paracoccus salipaludis

Class: Lipid metabolism. Proteins placed by automatic annotation (unreviewed entries).

Member: acyl phosphate:glycerol-3-phosphate acyltransferase (EC 2.3.1.275). Genes: plsY (CK240_16105, A0A2A2GEQ1)
  an acyl phosphate + sn-glycerol 3-phosphate = a 1-acyl-sn-glycero-3-phosphate + phosphate [RHEA:34075]
Member: phosphate acyltransferase (EC 2.3.1.274). Genes: plsX (CK240_06010, A0A2A2GLY5)
  a fatty acyl-[ACP] + phosphate = an acyl phosphate + holo-[ACP] [RHEA:42292]
